Cofactor and Prosthetic Group Biosynthesis in synthetic bacterium JCVI-Syn3A
Subsystem of mmsyn_V5_bmb_sw_exnh3_03 (SystemsBioinformatics/ecmtool), a genome-scale metabolic model of synthetic bacterium JCVI-Syn3A. It holds 4 reactions and 3 genes.
The model file names no subsystems; reactions are grouped by the subsystem or pathway that their identifiers have in BiGG, VMH, KEGG or MetaCyc, so a group may be only a fragment of its pathway.

- ATP + L-Glutamate + tRNA(Glu) -> AMP + L-Glutamyl-tRNA(Glu) + Diphosphate in the cytosol. Glutamyl-tRNA synthetase (EC 6.1.1, 6.1.1.17, 6.1.1.24), encoded by MMSYN1_0126.
- ATP + NAD+ -> ADP + H+ + NADP+ in the cytosol. NAD kinase (EC 2.7.1.23), encoded by MMSYN1_0259.
- ATP + Riboflavin -> ADP + FMN + H+ in the cytosol. Riboflavin kinase (EC 2.7.1.26), encoded by MMSYN1_0291.
- ATP + FMN + H+ -> FAD + Diphosphate in the cytosol. FMN adenylyltransferase (EC 2.7.7.2), encoded by MMSYN1_0291.